Organism: Anopheles melas. Proteins placed by automatic annotation (unreviewed entries).

Sub-pathway: acetoacetate and fumarate from L-phenylalanine
Step 1 of 6: phenylalanine 4-monooxygenase (EC 1.14.16.1). Genes: AMEC012283 (A0A182U1P1)
  (6R)-L-erythro-5,6,7,8-tetrahydrobiopterin + L-phenylalanine + O2 = (4aS,6R)-4a-hydroxy-L-erythro-5,6,7,8-tetrahydrobiopterin + L-tyrosine [RHEA:20273]
Step 2 of 6: tyrosine transaminase (EC 2.6.1.5); aromatic-amino-acid transaminase (EC 2.6.1.57). Genes: AMEC009540 (A0A182TWF6)
  L-tyrosine + 2-oxoglutarate = 3-(4-hydroxyphenyl)pyruvate + L-glutamate [RHEA:15093]
Step 4 of 6: homogentisate 1,2-dioxygenase (EC 1.13.11.5). Genes: AMEC020914 (A0A182UIA8)
  homogentisate + O2 = 4-maleylacetoacetate + H(+) [RHEA:15449]
Step 5 of 6: maleylacetoacetate isomerase (EC 5.2.1.2). Genes: AMEC023158 (A0A1I8JUY8)
  4-maleylacetoacetate = 4-fumarylacetoacetate [RHEA:14817]
Step 5 of 6: maleylacetoacetate isomerase (EC 5.2.1.2); glutathione transferase (EC 2.5.1.18). Genes: AMEC023158 (A0A1I8JUY9)
  4-maleylacetoacetate = 4-fumarylacetoacetate [RHEA:14817]
  RX + glutathione = an S-substituted glutathione + a halide anion + H(+) [RHEA:16437]
Step 6 of 6: fumarylacetoacetase (EC 3.7.1.2). Genes: AMEC004470 (A0A182TLG2)
  4-fumarylacetoacetate + H2O = acetoacetate + fumarate + H(+) [RHEA:10244]

Pathway: L-phenylalanine degradation (amino-acid degradation) in Anopheles melas.
